Pyridoxal 5'-phosphate biosynthesis in Gomphillus americanus

Class: Cofactor biosynthesis. Proteins placed by automatic annotation (unreviewed entries).

Member: pyridoxal 5'-phosphate synthase (glutamine hydrolyzing) (EC 4.3.3.6). Genes: PDX1 (GOMPHAMPRED_007551, A0A8H3ESV0)
  aldehydo-D-ribose 5-phosphate + D-glyceraldehyde 3-phosphate + L-glutamine = pyridoxal 5'-phosphate + L-glutamate + phosphate + 3 H2O + H(+) [RHEA:31507]
